AMP biosynthesis via de novo pathway in Achromobacter pestifer

Class: Purine metabolism. Proteins placed by automatic annotation (unreviewed entries).

Sub-pathway: AMP from IMP
Step 1 of 2: adenylosuccinate synthase (EC 6.3.4.4). Genes: purA (LMG3431_04476, A0A6S6ZJI5), purA (FOC84_02005, A0A7D4HN06)
  IMP + L-aspartate + GTP = N(6)-(1,2-dicarboxyethyl)-AMP + GDP + phosphate + 2 H(+) [RHEA:15753]
Step 2 of 2: adenylosuccinate lyase (EC 4.3.2.2). Genes: purB_2 (LMG3431_05449, A0A6S7ASP6)
  N(6)-(1,2-dicarboxyethyl)-AMP = fumarate + AMP [RHEA:16853]
  (2S)-2-[5-amino-1-(5-phospho-beta-D-ribosyl)imidazole-4-carboxamido]succinate = 5-amino-1-(5-phospho-beta-D-ribosyl)imidazole-4-carboxamide + fumarate [RHEA:23920]
Step 2 of 2: adenylosuccinate lyase (EC 4.3.2.2). Genes: purB (FOC84_02955, A0A7D4DW15)
  (2S)-2-[5-amino-1-(5-phospho-beta-D-ribosyl)imidazole-4-carboxamido]succinate = 5-amino-1-(5-phospho-beta-D-ribosyl)imidazole-4-carboxamide + fumarate [RHEA:23920]
  N(6)-(1,2-dicarboxyethyl)-AMP = fumarate + AMP [RHEA:16853]

Not placed at a step:
Other members. Genes: purB_1 (LMG3431_03009, A0A6S6Z7J1)
